Gut microbiome atlas model msp_0965: Glycine, serine and threonine metabolism
Organism: unclassified Oscillibacter (metagenomic species pangenome msp_0965)
20 reactions.
The model file names no subsystems; reactions are grouped by the subsystem or pathway that their identifiers have in BiGG, VMH, KEGG or MetaCyc, so a group may be only a fragment of its pathway.

1. D-serine ammonia-lyase, EC 4.3.1.18
   D-Serine => NH3 + Pyruvate  (cytosol)

2. Succinyl-CoA:glycine C-succinyl-transferase(decarboxylating), EC 2.3.1.29, 2.3.1.37
   CoA + L-2-Amino-acetoacetate => Acetyl-CoA + Glycine  (cytosol)

3. Glycine:2-oxoglutarate aminotransferase, EC 2.6.1.4
   2-Oxoglutarate + Glycine <=> L-Glutamate + Glyoxalate  (cytosol)

4. L-Threonine acetaldehyde-lyase, EC 4.1.2.5
   Glycine + Acetaldehyde => L-Threonine  (cytosol)

5. L-threonine ammonia-lyase, EC 4.3.1.19
   L-Threonine => NH3 + 2-Oxobutyrate  (cytosol)

6. glycine:lipoylprotein oxidoreductase (decarboxylating and, EC 1.4.4.2
   Glycine + H+ + Lipoylprotein => CO2 + S-Aminomethyldihydrolipoylprotein  (cytosol)

7. S-aminomethyldihydrolipoylprotein:(6S)-tetrahydrofolate, EC 2.1.2.10
   Tetrahydrofolate + S-Aminomethyldihydrolipoylprotein <=> NH3 + 5-10-Methylenetetrahydrofolate + Dihydrolipolprotein  (cytosol)

8. dihydrolipoylprotein:NAD+ oxidoreductase, EC 1.8.1.4
   NAD + Dihydrolipolprotein <=> NADH + H+ + Lipoylprotein  (cytosol)

9. ATP:L-aspartate 4-phosphotransferase, EC 2.7.2.4
   ATP + L-Aspartate + H+ <=> ADP + 4-Phospho-L-aspartate  (cytosol)

10. L-Aspartate-4-semialdehyde:NADP+ oxidoreductase (phosphorylating), EC 1.2.1.11
   NADP + Phosphate + L-Aspartate4-semialdehyde <=> NADPH + 4-Phospho-L-aspartate  (cytosol)

11. L-O-Phosphoserine phosphohydrolase, EC 3.1.3.3
   H2O + phosphoserine => Phosphate + L-Serine + H+  (cytosol)

12. L-serine ammonia-lyase, EC 4.2.1.13, 4.3.1.15, 4.3.1.17, 4.3.1.19
   L-Serine => NH3 + Pyruvate  (cytosol)

13. L-Serine hydro-lyase (adding indoleglycerol-phosphate), EC 4.2.1.20
   L-Serine + Indoleglycerol phosphate => H2O + L-Tryptophan + Glyceraldehyde3-phosphate  (cytosol)

14. CDPdiacylglycerol:L-serine 3-O-phosphatidyltransferase, EC 2.7.8.8
   L-Serine + CDP-diacylglycerol => CMP + H+ + ps_BS  (cytosol)

15. Sarcosine:oxygen oxidoreductase (demethylating), EC 1.5.3.1
   H2O + O2 + Sarcosine => H2O2 + Glycine + Formaldehyde  (cytosol)

16. L-Threonine:NAD+ oxidoreductase, EC 1.1.1.103
   NADH + H+ + L-2-Amino-acetoacetate => NAD + L-Threonine  (cytosol)

17. 3-Phospho-D-glycerate:NAD+ 2-oxidoreductase, EC 1.1.1.95
   NADH + H+ + 3-Phosphonooxypyruvate => NAD + 3-Phosphoglycerate  (cytosol)

18. ATP:L-homoserine O-phosphotransferase, EC 2.7.1.39
   ATP + L-Homoserine => ADP + O-Phospho-L-homoserine  (cytosol)

19. O-Phospho-L-homoserine phospho-lyase (adding water), EC 4.2.3.1, 4.2.99.2
   H2O + O-Phospho-L-homoserine => Phosphate + H+ + L-Threonine  (cytosol)

20. L-Allothreonine acetaldehyde-lyase, EC 4.1.2.5
   L-Allothreonine => Glycine + Acetaldehyde  (cytosol)